Organism: Mus musculus (translated from human by orthology)
Evidence: text mining, prediction, high-throughput screens or automatic expansion of pathway diagrams; not curated as such by hand

Text-mined or predicted regulation:
- Ar (Androgen receptor) regulates transcription of [this gene product] [HTRIdb, PAZAR, DoRothEA confidence D; PMID 20610535]
- Transcription factors without a cited paper, each regulates transcription of [this gene product]: Cebpa, Ctcf, Egr1, Esr1, Ets1, Foxa1, Foxp1, Gata2, Hnf4a, Prdm14, Tfap2c [PAZAR, DoRothEA confidence D]; Hif1a, Mitf, Pou5f1, Six2 [ReMap, DoRothEA confidence D]; Sox2 [PAZAR, ReMap, DoRothEA confidence B]

Target: Opcml
Identifier: G5E8G3